Cpsf2
Organism: Rattus norvegicus (translated from human by orthology)
Identifier: A0A0G2KA08

Regulation collected from pathway and interaction resources:
- Cstf2 activates Cpsf2 [SPIKE, Wang; PMID 18688255]
- Signalling regulators without a cited paper, each activates Cpsf2: A0A8I5XWH8, A6HNU3, A6J0D1, A6J711, A6K571, Aaas, Cstf1, Nup188, Nup205, Nup210, Nup214, Nup35, Nup43, Nup50, Nup85, Nup88, Nup93, Nup98, Pabpn1, Seh1l, Tpr [Wang]
- Yy1 induces transcription of Cpsf2 [DoRothEA-A, HOCOMOCO, JASPAR, ORegAnno, DoRothEA confidence A; PMID 22951020]
- Binding partners, no direction known: Cpsf1 [HINT, Wang; PMID 31810758, 35177536]; Cpsf3 [HINT, Wang; PMID 18688255, 26496610, 32029631, 33961781, 35177536]; Rnps1 [HINT, SPIKE; PMID 17353931, 26496610, 17145710]; Sympk [HINT, IntAct, SPIKE; PMID 18288197, 18688255, 26496610, 32029631, 33961781, 35177536]; Wwox [DOMINO, SPIKE; PMID 16055720]